EMBL GEMs Marinobacter segnicrescens CGMCC 1 6489: Fatty acid activation
Organism: Marinobacter segnicrescens CGMCC 1 6489
4 reactions and 6 genes.
The model file names no subsystems; reactions are grouped by the subsystem or pathway that their identifiers have in BiGG, VMH, KEGG or MetaCyc, so a group may be only a fragment of its pathway.

1. Fatty acid  CoA ligase  hexadecanoate (FACOAL160), EC 6.2.1.3
   ATP + CoA + Hexadecanoate (n-C16:0) → AMP + Palmitoyl-CoA (n-C16:0CoA) + Diphosphate  (cytosol)
   Genes: WP_091848303.1 or WP_091848854.1 or WP_091848932.1 or WP_091848946.1 or WP_091849702.1 or WP_091855210.1

2. Fatty acid  CoA ligase  hexadecenoate (FACOAL161)
   ATP + CoA + Hexadecenoate (n-C16:1) → AMP + Hexadecenoyl-CoA (n-C16:1CoA) + Diphosphate  (cytosol)
   Genes: WP_091848854.1 or WP_091848932.1 or WP_091849702.1

3. Fatty acid  CoA ligase  octadecanoate (FACOAL180), EC 6.2.1.3
   ATP + CoA + Octadecanoate (n-C18:0) → AMP + Diphosphate + Stearoyl-CoA (n-C18:0CoA)  (cytosol)
   Genes: WP_091855210.1

4. Fatty acid  CoA ligase  octadecenoate (FACOAL181)
   ATP + CoA + Octadecenoate (n-C18:1) → AMP + Octadecenoyl-CoA (n-C18:1CoA) + Diphosphate  (cytosol)
   Genes: WP_091848854.1 or WP_091848932.1 or WP_091849702.1